Pathway: Sulfur relay system - Pseudomonas monsensis
KEGG pathway pmoe04122
Organism: Pseudomonas monsensis (Prokaryotes > Bacteria > other Gammaproteobacteria > Pseudomonas)
Derived from the reference map by orthology, which does not show that the pathway is active here.
Class: Genetic Information Processing > Folding, sorting and degradation

Interactions and regulation (reference wiring, genes placed by orthology)
* Key: -> activation, -| inhibition, => induced expression, =| repressed expression, --- binding, -+- dissociation, ..> indirect effect, -/- lost interaction, ... state change.
* HV782_019975 [iscS]/HV782_023730 [iscS] -> rhdA/HV782_027535 [TST]
* HV782_019975 [iscS]/HV782_023730 [iscS] -> tusA/HV782_007835 [tusA]
* tusA/HV782_007835 [tusA] -> tusD
* tusD -> tusC; HV782_018295 [tusE]
* HV782_018295 [tusE] -> mnmA (binding/association)
* HV782_005875 [moaD] --- HV782_024445 [moeB]
* HV782_005875 [moaD] -> moaE
* HV782_019975 [iscS]/HV782_023730 [iscS] -> HV782_024445 [moeB]
* tusB -> tusC
* HV782_019975 [iscS]/HV782_023730 [iscS] -> thiI

Genes
* HV782_019975: aminotransferase class V-fold PLP-dependent enzyme [K04487; EC 2.8.1.7]
* HV782_023730: IscS subfamily cysteine desulfurase [K04487; EC 2.8.1.7]
* rhdA (HV782_003510): thiosulfate sulfurtransferase [K01011; EC 2.8.1.1, 2.8.1.2]
* HV782_027535: sulfurtransferase [K01011; EC 2.8.1.1, 2.8.1.2]
* HV782_007835: sulfurtransferase TusA family protein [K04085; EC 2.8.1.-]
* tusA (HV782_019880): sulfurtransferase TusA [K04085; EC 2.8.1.-]
* tusB (HV782_018290): sulfurtransferase complex subunit TusB [K07237]
* tusC (HV782_018285): sulfurtransferase complex subunit TusC [K07236]
* tusD (HV782_018280): sulfurtransferase complex subunit TusD [K07235; EC 2.8.1.-]
* HV782_018295: TusE/DsrC/DsvC family sulfur relay protein [K11179; EC 2.8.1.-]
* mnmA (HV782_018390): tRNA 2-thiouridine(34) synthase MnmA [K00566; EC 2.8.1.13]
* moaE (HV782_005880): molybdopterin synthase catalytic subunit MoaE [K03635; EC 2.8.1.12]
* moaA (HV782_017605): GTP 3',8-cyclase MoaA [K03639; EC 4.1.99.22]
* HV782_021150: radical SAM protein [K03639; EC 4.1.99.22]
* HV782_005875: MoaD/ThiS family protein [K03636]
* HV782_024445: molybdopterin-synthase adenylyltransferase MoeB [K21029; EC 2.7.7.80]
* moaC (HV782_005870): cyclic pyranopterin monophosphate synthase MoaC [K03637; EC 4.6.1.17]
* moaB (HV782_020250): molybdenum cofactor biosynthesis protein B [K03638; EC 2.7.7.75]
* thiI (HV782_002770): tRNA 4-thiouridine(8) synthase ThiI [K03151; EC 2.8.1.4]
* thiS (HV782_027475): sulfur carrier protein ThiS [K03154]
